Photosynthesis > photophosphorylation > photosystem I > PS-I complex
Cyanidioschyzon merolae, MapMan bin assignment (Mercator4 X4, Ensembl Plants 39)

Identifier: 1.1.4.2
Parent bin: Photosynthesis > photophosphorylation > photosystem I
Child terms with annotated genes: Photosynthesis > photophosphorylation > photosystem I > PS-I complex > apoprotein PsaA (1); Photosynthesis > photophosphorylation > photosystem I > PS-I complex > apoprotein PsaB (1); Photosynthesis > photophosphorylation > photosystem I > PS-I complex > component PsaC (1); Photosynthesis > photophosphorylation > photosystem I > PS-I complex > component PsaD (1); Photosynthesis > photophosphorylation > photosystem I > PS-I complex > component PsaE (1); Photosynthesis > photophosphorylation > photosystem I > PS-I complex > component PsaF (1); Photosynthesis > photophosphorylation > photosystem I > PS-I complex > component PsaI (1); Photosynthesis > photophosphorylation > photosystem I > PS-I complex > component PsaJ (1); Photosynthesis > photophosphorylation > photosystem I > PS-I complex > component PsaL (1); Photosynthesis > photophosphorylation > photosystem I > PS-I complex > component PsaM (1); Photosynthesis > photophosphorylation > photosystem I > PS-I complex > component PsaO (1)

Photosynthesis > photophosphorylation > photosystem I > PS-I complex > apoprotein PsaA (1):
psaA

Photosynthesis > photophosphorylation > photosystem I > PS-I complex > apoprotein PsaB (1):
- psaB (PSI P700 apoprotein A2)

Photosynthesis > photophosphorylation > photosystem I > PS-I complex > component PsaC (1):
- psaC (photosystem I iron-sulfur center)

Photosynthesis > photophosphorylation > photosystem I > PS-I complex > component PsaD (1):
psaD

Photosynthesis > photophosphorylation > photosystem I > PS-I complex > component PsaE (1):
psaE

Photosynthesis > photophosphorylation > photosystem I > PS-I complex > component PsaF (1):
psaF

Photosynthesis > photophosphorylation > photosystem I > PS-I complex > component PsaI (1):
psaI

Photosynthesis > photophosphorylation > photosystem I > PS-I complex > component PsaJ (1):
- psaJ (photosystem I reaction center subunit III)

Photosynthesis > photophosphorylation > photosystem I > PS-I complex > component PsaL (1):
- psaL (photosystem I reaction center subunit XI)

Photosynthesis > photophosphorylation > photosystem I > PS-I complex > component PsaM (1):
- psaM (photosystem I reaction center subunit M)

Photosynthesis > photophosphorylation > photosystem I > PS-I complex > component PsaO (1):
- CYME_CMP086C (hypothetical protein, conserved)
